MapMan bin: Protein homeostasis > ubiquitin-proteasome system > ubiquitin-fold protein deconjugation > SUMO deconjugation > protease *(FUG)
Species: Solanum tuberosum
Database: MapMan bin assignment (Mercator4 v7, UniTato)
Identifier: 19.2.3.2.4
Parent bin: Protein homeostasis > ubiquitin-proteasome system > ubiquitin-fold protein deconjugation > SUMO deconjugation

Genes assigned to this bin (2):
- Soltu.DM.11G025260
- Soltu.DM.02G005050
